# D-Amino acid metabolism - Providencia sp. TYF-12
KEGG pathway prov00470
Organism: Providencia sp. TYF-12 (Prokaryotes > Bacteria > Enterobacteria > Providencia)
Genes are placed on KEGG's reference pathway by orthology. The organism may not use every step.
Only part of this genome's gene assignments is listed here.
Class: Metabolism > Metabolism of other amino acids

Reactions
  L-Arginine <=> D-Arginine (R00567, EC 5.1.1.10). Catalysed by amino-acid racemase: alr (ABE954_10375).
  L-Alanine <=> D-Alanine (R00401, EC 5.1.1.1). Catalysed by alanine racemase: alr (ABE954_02725), alr (ABE954_10565).
  L-Glutamine <=> D-Glutamine (R00579, EC 5.1.1.10). Catalysed by amino-acid racemase: alr.
  D-Glutamine => D-Glutamate. D-Glutamine + H2O <=> D-Glutamate + Ammonia (R01579, EC 3.5.1.2). Catalysed by glutaminase: glsB (ABE954_04550), glsA (ABE954_15955).
  D-Glutamate => UDP-N-acetylmuramoyl-L-alanyl-D-glutamate. ATP + UDP-N-acetylmuramoyl-L-alanine + D-Glutamate <=> ADP + Orthophosphate + UDP-N-acetylmuramoyl-L-alanyl-D-glutamate (R02783, EC 6.3.2.9). Catalysed by UDP-N-acetylmuramoylalanine--D-glutamate ligase: murD (ABE954_06935).
  L-Glutamate <=> D-Glutamate (R00260, EC 5.1.1.3). Catalysed by glutamate racemase: murI (ABE954_21105).
  L-Serine <=> D-Serine (R00589, EC 5.1.1.10). Catalysed by amino-acid racemase: alr.
  L-Ornithine <=> D-Ornithine (R00672, EC 5.1.1.10). Catalysed by amino-acid racemase: alr.
  L-Cysteine <=> D-Cysteine (R00903, EC 5.1.1.10). Catalysed by amino-acid racemase: alr.
  D-Cysteine => Pyruvate. D-Cysteine + H2O <=> Hydrogen sulfide + Ammonia + Pyruvate (R01874, EC 4.4.1.15). Catalysed by D-cysteine desulfhydrase: ABE954_06490.
  LL-2,6-Diaminoheptanedioate <=> meso-2,6-Diaminoheptanedioate (R02735, EC 5.1.1.7). Catalysed by diaminopimelate epimerase: dapF (ABE954_20570).
  L-Lysine <=> D-Lysine (R00460, EC 5.1.1.10). Catalysed by amino-acid racemase: alr.
